FMN biosynthesis in Piedraia hortae CBS 480.64

Class: Cofactor biosynthesis. Proteins placed by automatic annotation (unreviewed entries).

Sub-pathway: FMN from riboflavin (ATP route)
Step 1 of 1: riboflavin kinase (EC 2.7.1.26). Genes: K470DRAFT_281090 (A0A6A7C456)
  riboflavin + ATP = FMN + ADP + H(+) [RHEA:14357]
